L-tryptophan degradation X (mammalian, via tryptamine) in Saccharina latissima
Subsystem of 16bestgem Saccharina latissima FEMALE, a genome-scale metabolic model of Saccharina latissima. It holds 4 reactions and 44 genes.

- (indol-3-yl)ethanol + NADP+ ⇌ H+ + NADPH + (indol-3-yl)acetaldehyde in the cytosol. indole acetaldehyde reductase, encoded by (S_latissima_F_contig914_16930_1 and S_latissima_F_contig914_16931_1) or (S_latissima_F_contig925_17018_1) or (S_latissima_F_contig605_13876_1) or (S_latissima_F_contig1924_5605_1 and S_latissima_F_contig16_4110_1) or (S_latissima_F_contig1719_4704_1) or (S_latissima_F_contig914_16930_1) or (S_latissima_F_contig805_15919_1) or (S_latissima_F_contig57_13443_1 and S_latissima_F_contig399_11083_1 and S_latissima_F_contig879_16648_1) or (S_latissima_F_contig1626_4232_1 and S_latissima_F_contig721_15103_1 and S_latissima_F_contig1626_4231_1 and S_latissima_F_contig1626_4229_1) or (S_latissima_F_contig71_14938_1 and S_latissima_F_contig71_14937_1) or (S_latissima_F_contig155_3817_1) or (S_latissima_F_contig594_13716_1) or (S_latissima_F_contig1436_3173_1) or (S_latissima_F_contig61_13935_1).
- (indol-3-yl)acetaldehyde + NAD+ + H2O → (indol-3-yl)acetate + NADH + 2 H+ in the cytosol. Indole-3-acetaldehyde:NAD+ oxidoreductase, encoded by (S_latissima_F_contig914_16930_1 and S_latissima_F_contig914_16931_1) or (S_latissima_F_contig706_14903_1) or (S_latissima_F_contig288_8940_1 and S_latissima_F_contig1158_1272_1) or (S_latissima_F_contig113_1071_1) or (S_latissima_F_contig42_11439_1) or (S_latissima_F_contig68_14612_1) or (S_latissima_F_contig288_8940_1) or (S_latissima_F_contig1158_1272_1) or (S_latissima_F_contig914_16930_1) or (S_latissima_F_contig484_12345_1) or (S_latissima_F_contig1707_4655_1) or (S_latissima_F_contig718_15048_1) or (S_latissima_F_contig172_4727_1) or (S_latissima_F_contig528_13027_1) or (S_latissima_F_contig171_4674_1) or (S_latissima_F_contig376_10697_1) or (S_latissima_F_contig914_16931_1).
- L-tryptophan + H+ → tryptamine + CO2 in the cytosol. L-Tryptophan decarboxy-lyase, encoded by (S_latissima_F_contig261_8177_1) or (S_latissima_F_contig2188_6707_1) or (S_latissima_F_contig235_7340_1) or (S_latissima_F_contig235_7340_1 and S_latissima_F_contig235_7341_1) or (S_latissima_F_contig755_15394_1) or (S_latissima_F_contig235_7341_1).
- tryptamine + H2O + dioxygen → ammonium + (indol-3-yl)acetaldehyde + hydrogen peroxide in the cytosol. Tryptamine:oxygen oxidoreductase(deaminating)(flavin-containing), encoded by (S_latissima_F_contig233_7260_1 and S_latissima_F_contig233_7259_1) or (S_latissima_F_contig233_7260_1) or (S_latissima_F_contig1413_3025_1 and S_latissima_F_contig1702_4635_1 and S_latissima_F_contig1155_1251_1).